Organism: Daucus carota

Inferred computationally, by protein orthology, from the curated rice pathway; names of forms and residue numbers follow that pathway's proteins.

Steps (the source gives no order; links and order are inferred where one step's product is used by another):

Reaction 1: PIN2 [endosome] PIN2 [plasma membrane]
Reaction: Homologues of PIN2 [endosome] → Homologues of PIN2 [plasma membrane]
Activators (+): Homologues of VLN2 [cytosol]
Where:
  Homologues of PIN2 = any of PIN2 (LOC108219847), PIN2 (LOC108215887)
  Homologues of VLN2 = any of VLN2 (DCAR_020493), VLN2 (LOC108211392)
Next: step 2

Reaction 2: Auxin efflux transport (plasma membrane)
Reaction: IAA(-) [cytosol] → IAA(-) [periplasmic space]
Catalysed by: Homologues of PIN2 [plasma membrane]
Where:
  IAA(-) = indole-3-acetate
Follows, from another pathway: Polar auxin transport

Participating genes (4): DCAR_020493, LOC108211392, LOC108215887, LOC108219847

Name of the pathway: Gravity sensing and statolith sedimentation
Plant Reactome R-DCA-9924494; GO: gravitropism (GO:0009630)

Parent pathway: Root gravitropism; Shoot gravitropism: development, growth, and architecture of shoot in response to gravity